A KEGG organism pathway
Organism: Neisseria wadsworthii (Prokaryotes > Bacteria > Betaproteobacteria > Neisseria)
The steps and any description are KEGG's general ones. This genome's genes are matched to them by orthology.

Genes
- H3L96_09070: peptidyl-prolyl cis-trans isomerase [K03767; EC 5.2.1.8]

The pathway described above: Viral life cycle - HIV-1 - Neisseria wadsworthii
KEGG pathway nwd03250
Class: Genetic Information Processing > Information processing in viruses
